Organism: Arabidopsis thaliana
Source: MapMan bin assignment (PLAZA 5.0)

Genes assigned to this bin (1):
- MCM6 (minichromosome maintenance (MCM2/3/5) family protein)

MapMan bin: Cell cycle organisation > DNA replication > preinitiation > MCM replicative DNA helicase complex > component MCM6
Identifier: 13.2.1.2.5
Parent bin: Cell cycle organisation > DNA replication > preinitiation > MCM replicative DNA helicase complex
